Organism: Aurantimonas aggregata. Proteins placed by automatic annotation (unreviewed entries).

Sub-pathway: sirohydrochlorin from precorrin-2
Step 1 of 1: precorrin-2 dehydrogenase (EC 1.3.1.76). Genes: cobA (GTW51_14260, A0A6L9MJ73)
  precorrin-2 + NAD(+) = sirohydrochlorin + NADH + 2 H(+) [RHEA:15613]

Pathway: siroheme biosynthesis (porphyrin-containing compound metabolism) in Aurantimonas aggregata.
